Organism: Pedobacter psychrodurus. Proteins placed by automatic annotation (unreviewed entries).

Sub-pathway: (S)-dihydroorotate from bicarbonate
Step 1 of 3: carbamoyl-phosphate synthase (glutamine-hydrolyzing) (EC 6.3.5.5); glutaminase (EC 3.5.1.2). Genes: carA (EZ456_12075, A0A4R0PX06)
  hydrogencarbonate + L-glutamine + 2 ATP + H2O = carbamoyl phosphate + L-glutamate + 2 ADP + phosphate + 2 H(+) [RHEA:18633]
  L-glutamine + H2O = L-glutamate + NH4(+) [RHEA:15889]
Step 2 of 3: aspartate carbamoyltransferase (EC 2.1.3.2). Genes: pyrB (EZ456_24365, A0A4R0PDF9)
  carbamoyl phosphate + L-aspartate = N-carbamoyl-L-aspartate + phosphate + H(+) [RHEA:20013]

Sub-pathway: orotate from (S)-dihydroorotate (quinone route)
Step 1 of 1: dihydroorotate dehydrogenase (quinone) (EC 1.3.5.2). Genes: pyrD (EZ456_18630, A0A4R0PQL7)
  (S)-dihydroorotate + a quinone = orotate + a quinol [RHEA:30187]

Sub-pathway: UMP from orotate
Step 1 of 2: orotate phosphoribosyltransferase (EC 2.4.2.10). Genes: pyrE (EZ456_16155, A0A4R0PUT6)
  orotidine 5'-phosphate + diphosphate = orotate + 5-phospho-alpha-D-ribose 1-diphosphate [RHEA:10380]
Step 2 of 2: orotidine-5'-phosphate decarboxylase (EC 4.1.1.23). Genes: pyrF (EZ456_14550, A0A4R0PUK2)
  orotidine 5'-phosphate + H(+) = UMP + CO2 [RHEA:11596]

Pathway: UMP biosynthesis via de novo pathway (pyrimidine metabolism) in Pedobacter psychrodurus.
